# Multi-process regulation > phosphatidylinositol and inositol phosphate system > degradation > 5-phosphatase activities > type-I inositol-polyphosphate 5-phosphatase

Organism: Secale cereale
Source: MapMan bin assignment (PLAZA 5.0)

Genes assigned to this bin (21):
GWHGASIY000401, GWHGASIY003984, GWHGASIY004534, GWHGASIY013776, GWHGASIY015526, GWHGASIY016345, GWHGASIY017999, GWHGASIY019397, GWHGASIY019398, GWHGASIY019403, GWHGASIY020938, GWHGASIY026074, GWHGASIY028881, GWHGASIY034239, GWHGASIY035347, GWHGASIY037845, GWHGASIY038309, GWHGASIY038621, GWHGASIY041243, GWHGASIY042503, GWHGASIY042925

Identifier: 27.5.2.4.1
Parent bin: Multi-process regulation > phosphatidylinositol and inositol phosphate system > degradation > 5-phosphatase activities
